A KEGG organism pathway
Organism: Schlesneria sphaerica (Prokaryotes > Bacteria > Planctomycetota > Schlesneria)
The steps and any description are KEGG's general ones. This genome's genes are matched to them by orthology.
Only part of this genome's gene assignments is listed here.

Genes:
  groL (ACGY09_07510): chaperonin GroEL [K04077; EC 5.6.1.7]
  groL (ACGY09_07520): chaperonin GroEL [K04077; EC 5.6.1.7]
  groL (ACGY09_23120): chaperonin GroEL [K04077; EC 5.6.1.7]

Name of this pathway: Integrated stress response (ISR) signaling pathway - Schlesneria sphaerica
KEGG pathway sspe04156
Class: Cellular Processes > Cell growth and death
